Selenocompound metabolism - Exiguobacterium sibiricum
KEGG pathway esi00450
Organism: Exiguobacterium sibiricum (Prokaryotes > Bacteria > Bacilli > Exiguobacterium)
Projected from a reference pathway through KEGG orthologs, so not all of it need apply to this organism.
Class: Metabolism > Metabolism of other amino acids

[Reactions]
  L-Selenocysteine => L-Alanine + Hydrogen selenide. L-Selenocysteine + Reduced acceptor <=> Hydrogen selenide + L-Alanine + Acceptor (R03599, EC 4.4.1.16). Catalysed by cysteine desulfurase / selenocysteine lyase: Exig_2336.
  L-Selenocystathionine => Selenohomocysteine. L-Selenocystathionine + H2O <=> Selenohomocysteine + Ammonia + Pyruvate (R04941, EC 4.4.1.13). Catalysed by cysteine-S-conjugate beta-lyase: Exig_1732.
  L-Selenomethionine => Selenomethionyl-tRNA(Met). ATP + L-Selenomethionine + tRNA(Met) <=> AMP + Diphosphate + Selenomethionyl-tRNA(Met) (R04773, EC 6.1.1.10). Catalysed by methionyl-tRNA synthetase: Exig_0032.
  Selenite => Hydrogen selenide. Hydrogen selenide + 3 NADP+ + 3 H2O <=> Selenite + 3 NADPH + 5 H+ (R03596, EC 1.8.1.9). Catalysed by thioredoxin reductase (NADPH): Exig_2406.
  Methylselenic acid => Methaneselenol. 2 NADPH + 2 H+ + Methylselenic acid <=> 2 NADP+ + 2 H2O + Methaneselenol (R09372, EC 1.8.1.9). Catalysed by thioredoxin reductase (NADPH): Exig_2406.
